Salmonella phage SPN9CC

Carbohydrate-active enzymes of this genome, by CAZy family (locus or protein name [GenBank protein]).
Taxonomy ID: 1127357
Lineage: Viruses; Duplodnaviria; Heunggongvirae; Uroviricota; Caudoviricetes; Caudoviricetes incertae sedis; Lederbergvirus; unclassified Lederbergvirus
Glycoside Hydrolases (GH) in 2 proteins; GlycosylTransferases (GT) in 1 proteins

GH24
  SPN9CC_0043 [AEW47772.1]
GH90
  SPN9CC_0062 [AEW47791.1]
GT2
  SPN9CC_0002 (GtrB) [AEW47731.1]